IMP biosynthesis via salvage pathway in Sporobacter termitidis DSM 10068

Class: Purine metabolism. Proteins placed by automatic annotation (unreviewed entries).

Sub-pathway: IMP from hypoxanthine
Step 1 of 1: hypoxanthine phosphoribosyltransferase (EC 2.4.2.8). Genes: SAMN02745823_02275 (A0A1M5Y703)
  IMP + diphosphate = hypoxanthine + 5-phospho-alpha-D-ribose 1-diphosphate [RHEA:17973]
  GMP + diphosphate = guanine + 5-phospho-alpha-D-ribose 1-diphosphate [RHEA:25424]
